Cell cycle organisation > DNA replication > initiation > GINS DNA replication fork maintenance complex > component PSF1
Malus domestica, MapMan bin assignment (PLAZA 5.0)

Identifier: 13.2.2.5.1
Parent bin: Cell cycle organisation > DNA replication > initiation > GINS DNA replication fork maintenance complex

Genes assigned to this bin (1):
- MD17G1206800
